# Vancomycin resistance - Simonsiella muelleri
KEGG pathway smur01502
Organism: Simonsiella muelleri (Prokaryotes > Bacteria > Betaproteobacteria > Simonsiella)
Projected from a reference pathway through KEGG orthologs, so not all of it need apply to this organism.
Class: Human Diseases > Drug resistance: antimicrobial

Genes:
* BWP33_01175: D-alanine--D-alanine ligase [K01921; EC 6.3.2.4]
* BWP33_04100: alanine racemase [K01775; EC 5.1.1.1]
* BWP33_05750: UDP-N-acetylmuramoyl-tripeptide--D-alanyl-D-alanine ligase [K01929; EC 6.3.2.10]
* BWP33_05580: undecaprenyldiphospho-muramoylpentapeptide beta-N-acetylglucosaminyltransferase [K02563; EC 2.4.1.227]
* BWP33_01615: hypothetical protein [K18353]
